# Phytohormone action > abscisic acid > biosynthesis > neoxanthin synthase (ABA4)

Organism: Selaginella moellendorffii
Source: MapMan bin assignment (PLAZA 5.0)

Genes assigned to this bin (1):
- SMO356G0314

Identifier: 11.1.1.2
Parent bin: Phytohormone action > abscisic acid > biosynthesis
